One subsystem of AGORA2 Helicobacter fennelliae NCTC13102, a genome-scale metabolic model of Helicobacter fennelliae NCTC13102, version 2.01: 12 reactions and 13 genes.
Reactions are grouped by the subsystem they have in other AGORA2 strains.

1. ATP phosphoribosyltransferase, EC 2.4.2.17
   ATP + 5-Phospho-alpha-D-ribose 1-diphosphate -> Diphosphate + 1-(5-Phosphoribosyl)-ATP  (cytoplasm)
   Genes: DRZ97_RS04585 or DRZ97_RS00150

2. phosphoribosyl-ATP pyrophosphatase, EC 3.6.1.31
   H2O + 1-(5-Phosphoribosyl)-ATP -> H+ + Diphosphate + 1-(5-Phosphoribosyl)-AMP  (cytoplasm)
   Genes: DRZ97_RS09030 and DRZ97_RS09030

3. phosphoribosyl-AMP cyclohydrolase, EC 3.5.4.19
   H2O + 1-(5-Phosphoribosyl)-AMP -> 1-(5-Phosphoribosyl)-5-[(5-phosphoribosylamino)methylideneamino]imidazole-4-carboxamide  (cytoplasm)
   Genes: DRZ97_RS09030 and DRZ97_RS09030

4. 1-(5-phosphoribosyl)-5-[(5-phosphoribosylamino)methylideneamino)imidazole-4-carboxamide isomerase, EC 5.3.1.16
   1-(5-Phosphoribosyl)-5-[(5-phosphoribosylamino)methylideneamino]imidazole-4-carboxamide <-> 5-[(5-phospho-1-deoxyribulos-1-ylamino)methylideneamino]-1-(5-phosphoribosyl)imidazole-4-carboxamide  (cytoplasm)
   Genes: DRZ97_RS07135

5. Imidazole-glycerol-3-phosphate synthase, EC 2.4.2.-
   L-glutamine + 5-[(5-phospho-1-deoxyribulos-1-ylamino)methylideneamino]-1-(5-phosphoribosyl)imidazole-4-carboxamide -> 5-Amino-1-(5-Phospho-D-ribosyl)imidazole-4-carboxamide + D-erythro-1-(Imidazol-4-yl)glycerol 3-phosphate + L-glutamate + H+  (cytoplasm)
   Genes: DRZ97_RS09975 and DRZ97_RS00410

6. imidazoleglycerol-phosphate dehydratase, EC 4.2.1.19
   D-erythro-1-(Imidazol-4-yl)glycerol 3-phosphate -> H2O + 3-(Imidazol-4-yl)-2-oxopropyl phosphate  (cytoplasm)
   Genes: DRZ97_RS04715

7. Histidinol-phosphate aminotransferase (EC 2.6.1.9)
   2-Oxoglutarate + L-Histidinol phosphate <-> L-glutamate + 3-(Imidazol-4-yl)-2-oxopropyl phosphate  (cytoplasm)
   Genes: (DRZ97_RS03175 or DRZ97_RS04495) and DRZ97_RS04495

8. histidinol-phosphatase, EC 3.1.3.15
   H2O + L-Histidinol phosphate -> L-Histidinol + phosphate  (cytoplasm)
   Genes: DRZ97_RS02605

9. L-histidinol:NAD+ oxidoreductase
   L-Histidinol + NAD+ <-> H+ + L-Histidinal + NADH  (cytoplasm)
   Genes: DRZ97_RS05725

10. L-histidinal:NAD+ oxidoreductase
   H2O + L-Histidinal + NAD+ -> 2 H+ + L-histidine + NADH  (cytoplasm)
   Genes: DRZ97_RS05725

11. Imidazole Acetaldeyde Dehydrogenase, EC 1.2.1.3
   H2O + imidazole-4-acetaldehyde + NAD+ -> 2 H+ + imidazol-4-ylacetate + NADH  (cytoplasm)
   Genes: DRZ97_RS02535

12. iad[c] amidohydrolase, EC 3.5.1.4
   H2O + Indole-3-acetamide -> indole-3-acetate + Ammonium  (cytoplasm)
   Genes: DRZ97_RS06030

Genes: DRZ97_RS04585, DRZ97_RS00150, DRZ97_RS05725, DRZ97_RS02605, DRZ97_RS03175, DRZ97_RS04495, DRZ97_RS09975, DRZ97_RS00410, DRZ97_RS04715, DRZ97_RS02535, DRZ97_RS06030, DRZ97_RS09030, DRZ97_RS07135

Subsystem: Histidine metabolism